Thiamine diphosphate biosynthesis in Alistipes shahii WAL 8301

Class: Cofactor biosynthesis. Proteins placed by automatic annotation (unreviewed entries).

Sub-pathway: thiamine diphosphate from thiamine phosphate
Step 1 of 1: thiamine-phosphate kinase (EC 2.7.4.16). Genes: thiL (AL1_14020, D4ILP3), thiL (AL1_22580, D4INL2)
  thiamine phosphate + ATP = thiamine diphosphate + ADP [RHEA:15913]
